L-arginine biosynthesis in Streptosporangium subroseum

Class: Amino-acid biosynthesis. Proteins placed by automatic annotation (unreviewed entries).

Sub-pathway: N(2)-acetyl-L-ornithine from L-glutamate
Step 1 of 4: amino-acid N-acetyltransferase (EC 2.3.1.1); glutamate N-acetyltransferase (EC 2.3.1.35). Genes: argJ (SAMN05216276_10379, A0A239M1T7)
  L-glutamate + acetyl-CoA = N-acetyl-L-glutamate + CoA + H(+) [RHEA:24292]
  N(2)-acetyl-L-ornithine + L-glutamate = N-acetyl-L-glutamate + L-ornithine [RHEA:15349]
Step 2 of 4: acetylglutamate kinase (EC 2.7.2.8). Genes: argB (SAMN05216276_10378, A0A239M3A9)
  N-acetyl-L-glutamate + ATP = N-acetyl-L-glutamyl 5-phosphate + ADP [RHEA:14629]
Step 3 of 4: N-acetyl-gamma-glutamyl-phosphate reductase (EC 1.2.1.38). Genes: argC (SAMN05216276_103710, A0A239M1X9)
  N-acetyl-L-glutamate 5-semialdehyde + phosphate + NADP(+) = N-acetyl-L-glutamyl 5-phosphate + NADPH + H(+) [RHEA:21588]
Step 4 of 4: acetylornithine transaminase (EC 2.6.1.11). Genes: argD (SAMN05216276_10377, A0A239M1K6)
  N(2)-acetyl-L-ornithine + 2-oxoglutarate = N-acetyl-L-glutamate 5-semialdehyde + L-glutamate [RHEA:18049]

Sub-pathway: carbamoyl phosphate from bicarbonate
Step 1 of 1: carbamoyl-phosphate synthase (glutamine-hydrolyzing) (EC 6.3.5.5). Genes: carA (SAMN05216276_1004230, A0A239C1Z0)
  hydrogencarbonate + L-glutamine + 2 ATP + H2O = carbamoyl phosphate + L-glutamate + 2 ADP + phosphate + 2 H(+) [RHEA:18633]
  L-glutamine + H2O = L-glutamate + NH4(+) [RHEA:15889]
Step 1 of 1: carbamoyl-phosphate synthase (glutamine-hydrolyzing) (EC 6.3.5.5); carbamoyl-phosphate synthase (ammonia) (EC 6.3.4.16). Genes: carB (SAMN05216276_1004229, A0A239C0F1)
  hydrogencarbonate + L-glutamine + 2 ATP + H2O = carbamoyl phosphate + L-glutamate + 2 ADP + phosphate + 2 H(+) [RHEA:18633]
  hydrogencarbonate + NH4(+) + 2 ATP = carbamoyl phosphate + 2 ADP + phosphate + 2 H(+) [RHEA:18029]

Sub-pathway: L-arginine from L-ornithine and carbamoyl phosphate
Step 2 of 3: argininosuccinate synthase (EC 6.3.4.5). Genes: argG (SAMN05216276_1016143, A0A239HI42), argG (SAMN05216276_10374, A0A239M356)
  L-citrulline + L-aspartate + ATP = 2-(N(omega)-L-arginino)succinate + AMP + diphosphate + H(+) [RHEA:10932]
Step 3 of 3: argininosuccinate lyase (EC 4.3.2.1). Genes: argH (SAMN05216276_10373, A0A239M3K5)
  2-(N(omega)-L-arginino)succinate = fumarate + L-arginine [RHEA:24020]

Not placed at a step:
Other members. Genes: argR (SAMN05216276_10375, A0A239M388)
